Galactose metabolism in Bifidobacterium merycicum

Class: Carbohydrate metabolism. Proteins placed by automatic annotation (unreviewed entries).

Member: galactokinase (EC 2.7.1.6). Genes: galK (BMERY_1418, A0A087BGA6)
  alpha-D-galactose + ATP = alpha-D-galactose 1-phosphate + ADP + H(+) [RHEA:13553]
Member: UDP-glucose--hexose-1-phosphate uridylyltransferase (EC 2.7.7.12). Genes: galT (BMERY_1419, A0A087BGA7)
  alpha-D-galactose 1-phosphate + UDP-alpha-D-glucose = alpha-D-glucose 1-phosphate + UDP-alpha-D-galactose [RHEA:13989]
Member: UDP-glucose 4-epimerase (EC 5.1.3.2). Genes: BMERY_1420 (A0A087BGA8)
  UDP-alpha-D-glucose = UDP-alpha-D-galactose [RHEA:22168]
